A KEGG organism pathway
Organism: Elizabethkingia bruuniana (Prokaryotes > Bacteria > Bacteroidota > Elizabethkingia)
Derived from the reference map by orthology, which does not show that the pathway is active here.

Reaction sequence 1 (genes listed for only part of it):
1) GTP => Formamidopyrimidine nucleoside triphosphate. GTP + H2O <=> Formamidopyrimidine nucleoside triphosphate (R00428, EC 3.5.4.16). Catalysed by GTP cyclohydrolase IA: AYC65_15515.
2) Formamidopyrimidine nucleoside triphosphate => 2,5-Diaminopyrimidine nucleoside triphosphate. Formamidopyrimidine nucleoside triphosphate + H2O <=> 2,5-Diaminopyrimidine nucleoside triphosphate + Formate (R05046, EC 3.5.4.16). Catalysed by GTP cyclohydrolase IA: AYC65_15515.
3) 2,5-Diaminopyrimidine nucleoside triphosphate <=> 2,5-Diamino-6-(5'-triphosphoryl-3',4'-trihydroxy-2'-oxopentyl)-amino-4-oxopyrimidine (R05048, EC 3.5.4.16). Catalysed by GTP cyclohydrolase IA: AYC65_15515.
4) 2,5-Diamino-6-(5'-triphosphoryl-3',4'-trihydroxy-2'-oxopentyl)-amino-4-oxopyrimidine => 7,8-Dihydroneopterin 3'-triphosphate. 7,8-Dihydroneopterin 3'-triphosphate + H2O <=> 2,5-Diamino-6-(5'-triphosphoryl-3',4'-trihydroxy-2'-oxopentyl)-amino-4-oxopyrimidine (R04639, EC 3.5.4.16). Catalysed by GTP cyclohydrolase IA: AYC65_15515.
5) 7,8-Dihydroneopterin 3'-triphosphate => Dihydroneopterin phosphate. Reaction R04638. No gene is listed for this step.
6) Dihydroneopterin phosphate => 7,8-Dihydroneopterin. Reaction R04621. No gene is listed for this step.
  Alternative to steps 5-6: 7,8-Dihydroneopterin 3'-triphosphate => 7,8-Dihydroneopterin. 7,8-Dihydroneopterin 3'-triphosphate + 3 H2O <=> 7,8-Dihydroneopterin + 3 Orthophosphate (R04620, EC 3.1.3.1). Catalysed by alkaline phosphatase: AYC65_09470, AYC65_05500.
7) 7,8-Dihydroneopterin => 6-(Hydroxymethyl)-7,8-dihydropterin. 7,8-Dihydroneopterin <=> Glycolaldehyde + 6-(Hydroxymethyl)-7,8-dihydropterin (R03504, EC 4.1.2.25). Catalysed by 7,8-dihydroneopterin aldolase/epimerase/oxygenase: AYC65_15305.
8) 6-(Hydroxymethyl)-7,8-dihydropterin => 6-Hydroxymethyl-7,8-dihydropterin diphosphate. ATP + 6-(Hydroxymethyl)-7,8-dihydropterin <=> AMP + 6-Hydroxymethyl-7,8-dihydropterin diphosphate (R03503, EC 2.7.6.3). Catalysed by 2-amino-4-hydroxy-6-hydroxymethyldihydropteridine diphosphokinase: AYC65_15105.
9) From the product of step 7: 6-(Hydroxymethyl)-7,8-dihydropterin => Dihydropteroate. 6-(Hydroxymethyl)-7,8-dihydropterin + 4-Aminobenzoate <=> Dihydropteroate + H2O (R03066, EC 2.5.1.15). Catalysed by dihydropteroate synthase: AYC65_11415.
10) From the product of step 8: 6-Hydroxymethyl-7,8-dihydropterin diphosphate => Dihydropteroate. 6-Hydroxymethyl-7,8-dihydropterin diphosphate + 4-Aminobenzoate <=> Diphosphate + Dihydropteroate (R03067, EC 2.5.1.15). Catalysed by dihydropteroate synthase: AYC65_11415.
11) Dihydropteroate => Dihydrofolate. ATP + Dihydropteroate + L-Glutamate <=> ADP + Orthophosphate + Dihydrofolate (R02237, EC 6.3.2.12, 6.3.2.17). Catalysed by dihydrofolate synthase / folylpolyglutamate synthase: AYC65_16925.
12) Dihydrofolate <=> Tetrahydrofolate. Tetrahydrofolate + NAD+ <=> Dihydrofolate + NADH + H+ (R00936, EC 1.5.1.3). Catalysed by dihydrofolate reductase: AYC65_00265. Alternatively: Tetrahydrofolate + NADP+ <=> Dihydrofolate + NADPH + H+ (R00939, EC 1.5.1.3). Catalysed by dihydrofolate reductase: AYC65_00265.

Reaction sequence 2 (genes listed for only part of it):
1) GTP => Formamidopyrimidine nucleoside triphosphate. Reaction R00428 (AYC65_15515), as in step 1 of reaction sequence 1.
2) Formamidopyrimidine nucleoside triphosphate => 2,5-Diaminopyrimidine nucleoside triphosphate. Reaction R05046 (AYC65_15515), as in step 2 of reaction sequence 1.
3) 2,5-Diaminopyrimidine nucleoside triphosphate => 2,5-Diamino-6-(5'-triphosphoryl-3',4'-trihydroxy-2'-oxopentyl)-amino-4-oxopyrimidine. Reaction R05048 (AYC65_15515), as in step 3 of reaction sequence 1.
4) 2,5-Diamino-6-(5'-triphosphoryl-3',4'-trihydroxy-2'-oxopentyl)-amino-4-oxopyrimidine => 7,8-Dihydroneopterin 3'-triphosphate. Reaction R04639 (AYC65_15515), as in step 4 of reaction sequence 1.
5) 7,8-Dihydroneopterin 3'-triphosphate => 6-Carboxy-5,6,7,8-tetrahydropterin. 7,8-Dihydroneopterin 3'-triphosphate + H2O <=> 6-Carboxy-5,6,7,8-tetrahydropterin + Acetaldehyde + Triphosphate (R09959, EC 4.1.2.50). Catalysed by 6-pyruvoyltetrahydropterin/6-carboxytetrahydropterin synthase: AYC65_13875.
6) 6-Carboxy-5,6,7,8-tetrahydropterin => 7-Carboxy-7-carbaguanine. 6-Carboxy-5,6,7,8-tetrahydropterin <=> 7-Carboxy-7-carbaguanine + Ammonia (R10002, EC 4.3.99.3). Catalysed by 7-carboxy-7-deazaguanine synthase: AYC65_18440.
7) 7-Carboxy-7-carbaguanine => 7-Cyano-7-carbaguanine. 2 ATP + Ammonia + 7-Carboxy-7-carbaguanine <=> 2 AMP + 2 Diphosphate + 7-Cyano-7-carbaguanine (R09978, EC 6.3.4.20). Catalysed by 7-cyano-7-deazaguanine synthase: AYC65_09055.
8) 7-Cyano-7-carbaguanine => 7-Aminomethyl-7-carbaguanine. Reaction R07605. No gene is listed for this step.

Reaction sequence 3 (genes listed for only part of it):
1) GTP => (8S)-3',8-Cyclo-7,8-dihydroguanosine 5'-triphosphate. GTP + S-Adenosyl-L-methionine + Reduced acceptor <=> (8S)-3',8-Cyclo-7,8-dihydroguanosine 5'-triphosphate + 5'-Deoxyadenosine + L-Methionine + Acceptor (R09394, EC 4.1.99.22). Catalysed by GTP 3',8-cyclase: AYC65_07495.
2) (8S)-3',8-Cyclo-7,8-dihydroguanosine 5'-triphosphate => Precursor Z. (8S)-3',8-Cyclo-7,8-dihydroguanosine 5'-triphosphate + H2O <=> Precursor Z + Diphosphate (R11372, EC 4.6.1.17). Catalysed by cyclic pyranopterin monophosphate synthase: AYC65_07510.
3) Precursor Z => Molybdopterin. Precursor Z + 2 Thiocarboxy-[sulfur-carrier protein] <=> Molybdopterin + 2 Sulfur-carrier protein (R09395, EC 2.8.1.12). Catalysed by molybdopterin synthase catalytic subunit: AYC65_07555.
4) Molybdopterin => Adenylated molybdopterin. Reaction R09726. No gene is listed for this step.
5) Adenylated molybdopterin => Molybdoenzyme molybdenum cofactor. Adenylated molybdopterin + Molybdate <=> Molybdoenzyme molybdenum cofactor + AMP + H2O (R09735, EC 2.10.1.1). Catalysed by molybdopterin molybdotransferase: AYC65_07500.

Further reactions:
  GTP => 2,5-Diamino-6-(5-phospho-D-ribosylamino)pyrimidin-4(3H)-one. GTP + 4 H2O <=> Formate + 2,5-Diamino-6-(5-phospho-D-ribosylamino)pyrimidin-4(3H)-one + 2 Orthophosphate (R00425, EC 3.5.4.25). Catalysed by GTP cyclohydrolase II: AYC65_20285; 3,4-dihydroxy 2-butanone 4-phosphate synthase / GTP cyclohydrolase II: AYC65_15075.
  7,8-Dihydroneopterin 3'-triphosphate => 6-Pyruvoyltetrahydropterin. 7,8-Dihydroneopterin 3'-triphosphate <=> 6-Pyruvoyltetrahydropterin + Triphosphate (R04286, EC 4.2.3.12). Catalysed by 6-pyruvoyltetrahydropterin/6-carboxytetrahydropterin synthase: AYC65_13875.
  7,8-Dihydroneopterin => 7,8-Dihydroxanthopterin. 7,8-Dihydroneopterin + Oxygen <=> 7,8-Dihydroxanthopterin + Formate + Glycolaldehyde (R11037, EC 1.13.11.81). Catalysed by 7,8-dihydroneopterin aldolase/epimerase/oxygenase: AYC65_15305.
  7,8-Dihydroneopterin <=> 7,8-Dihydromonapterin (R11073, EC 5.1.99.8). Catalysed by 7,8-dihydroneopterin aldolase/epimerase/oxygenase: AYC65_15305.
  Dihydrofolate <=> Folate. Dihydrofolate + NAD+ <=> Folate + NADH + H+ (R02235, EC 1.5.1.3). Catalysed by dihydrofolate reductase: AYC65_00265.
  Folate => Tetrahydrofolate. Tetrahydrofolate + 2 NAD+ <=> Folate + 2 NADH + 2 H+ (R00937, EC 1.5.1.3). Catalysed by dihydrofolate reductase: AYC65_00265.
  Tetrahydrofolate <=> THF-L-glutamate. ATP + Tetrahydrofolate + L-Glutamate <=> ADP + Orthophosphate + THF-L-glutamate (R00942, EC 6.3.2.17). Catalysed by dihydrofolate synthase / folylpolyglutamate synthase: AYC65_16925.
  Folate => Tetrahydrofolate. Tetrahydrofolate + 2 NADP+ <=> Folate + 2 NADPH + 2 H+ (R00940, EC 1.5.1.3). Catalysed by dihydrofolate reductase: AYC65_00265.
  Dihydrofolate <=> Folate. Dihydrofolate + NADP+ <=> Folate + NADPH + H+ (R02236, EC 1.5.1.3). Catalysed by dihydrofolate reductase: AYC65_00265.
  7,8-Dihydrobiopterin => Tetrahydrobiopterin. Tetrahydrobiopterin + NADP+ <=> 7,8-Dihydrobiopterin + NADPH + H+ (R11765, EC 1.5.1.3). Catalysed by dihydrofolate reductase: AYC65_00265.
  Molybdoenzyme molybdenum cofactor => Guanylyl molybdenum cofactor. Molybdoenzyme molybdenum cofactor + GTP <=> Guanylyl molybdenum cofactor + Diphosphate (R11581, EC 2.7.7.77). Catalysed by molybdenum cofactor guanylyltransferase: AYC65_07515.
  Chorismate => 4-Amino-4-deoxychorismate. Chorismate + L-Glutamine <=> 4-Amino-4-deoxychorismate + L-Glutamate (R01716, EC 2.6.1.85). Catalysed by para-aminobenzoate synthetase component I: AYC65_17245.
  4-Amino-4-deoxychorismate => 4-Aminobenzoate. 4-Amino-4-deoxychorismate <=> 4-Aminobenzoate + Pyruvate (R05553, EC 4.1.3.38). Catalysed by 4-amino-4-deoxychorismate lyase: AYC65_17250.
  THF-polyglutamate <=> THF-polyglutamate. ATP + THF-polyglutamate(n) + L-Glutamate <=> ADP + Orthophosphate + THF-polyglutamate(n+1) (R04241, EC 6.3.2.17). Catalysed by dihydrofolate synthase / folylpolyglutamate synthase: AYC65_16925.

The pathway described above: Folate biosynthesis - Elizabethkingia bruuniana
KEGG pathway egm00790
Class: Metabolism > Metabolism of cofactors and vitamins

Modules complete in this genome:
  Tetrahydrofolate biosynthesis, GTP => THF (M00126)
